A KEGG organism pathway
Organism: Butyrivibrio fibrisolvens (Prokaryotes > Bacteria > Clostridia > Butyrivibrio)
Derived from the reference map by orthology, which does not show that the pathway is active here.

Genes
* CIY_15890: 3-methyladenine DNA glycosylase/8-oxoguanine DNA glycosylase [K03660; EC 3.2.2.-, 4.2.99.18]
* CIY_04220: Uracil-DNA glycosylase [K03648; EC 3.2.2.27]
* CIY_21940: exodeoxyribonuclease III [K01142; EC 3.1.11.2]
* CIY_09700: Endonuclease IV [K01151; EC 3.1.21.2]
* CIY_33580: single-stranded-DNA-specific exonuclease RecJ [K07462; EC 3.1.-.-]
* CIY_16070: DNA ligase, NAD-dependent [K01972; EC 6.5.1.2]

This pathway is Base excision repair - Butyrivibrio fibrisolvens.
KEGG pathway bfi03410
Class: Genetic Information Processing > Replication and repair

Base excision repair (BER) is the predominant DNA damage repair pathway for the processing of small base lesions, derived from oxidation and alkylation damages. BER is normally defined as DNA repair initiated by lesion-specific DNA glycosylases and completed by either of the two sub-pathways: short-patch BER where only one nucleotide is replaced and long-patch BER where 2-13 nucleotides are replaced. Each sub-pathway of BER relies on the formation of protein complexes that assemble at the site of the DNA lesion and facilitate repair in a coordinated fashion. This process of complex formation appears to provide an increase in specificity and efficiency to the BER pathway, thereby facilitating the maintenance of genome integrity by preventing the accumulation of highly toxic repair intermediates.
